Isopentenyl diphosphate biosynthesis via DXP pathway in Nocardioides zeae

Class: Isoprenoid biosynthesis. Proteins placed by automatic annotation (unreviewed entries).

Sub-pathway: isopentenyl diphosphate from 1-deoxy-D-xylulose 5-phosphate
Step 1 of 6: 1-deoxy-D-xylulose-5-phosphate reductoisomerase (EC 1.1.1.267). Genes: dxr (G3T38_17655, A0A6P0HN11)
  2-C-methyl-D-erythritol 4-phosphate + NADP(+) = 1-deoxy-D-xylulose 5-phosphate + NADPH + H(+) [RHEA:13717]
Step 3 of 6: 4-(cytidine 5'-diphospho)-2-C-methyl-D-erythritol kinase (EC 2.7.1.148). Genes: ispE (G3T38_16740, A0A6P0HML0)
  4-CDP-2-C-methyl-D-erythritol + ATP = 4-CDP-2-C-methyl-D-erythritol 2-phosphate + ADP + H(+) [RHEA:18437]
Step 4 of 6: 2-C-methyl-D-erythritol 2,4-cyclodiphosphate synthase (EC 4.6.1.12). Genes: ispF (G3T38_19990, A0A6P0HR31)
  4-CDP-2-C-methyl-D-erythritol 2-phosphate = 2-C-methyl-D-erythritol 2,4-cyclic diphosphate + CMP [RHEA:23864]
Step 5 of 6: (E)-4-hydroxy-3-methylbut-2-enyl-diphosphate synthase (flavodoxin) (EC 1.17.7.3). Genes: ispG (G3T38_17665, A0A6P0HPC4)
  (2E)-4-hydroxy-3-methylbut-2-enyl diphosphate + oxidized [flavodoxin] + H2O + 2 H(+) = 2-C-methyl-D-erythritol 2,4-cyclic diphosphate + reduced [flavodoxin] [RHEA:43604]
Step 6 of 6: 4-hydroxy-3-methylbut-2-enyl diphosphate reductase (EC 1.17.7.4). Genes: ispH (G3T38_20185, A0A6P0HUZ7)
  dimethylallyl diphosphate + 2 oxidized [2Fe-2S]-[ferredoxin] + H2O = (2E)-4-hydroxy-3-methylbut-2-enyl diphosphate + 2 reduced [2Fe-2S]-[ferredoxin] + 2 H(+) [RHEA:24825]
  isopentenyl diphosphate + 2 oxidized [2Fe-2S]-[ferredoxin] + H2O = (2E)-4-hydroxy-3-methylbut-2-enyl diphosphate + 2 reduced [2Fe-2S]-[ferredoxin] + 2 H(+) [RHEA:24488]
